Organism: Oryza sativa Japonica Group
Source: MapMan bin assignment (MapMan store resource 541)

Genes assigned to this bin (8):
- LOC4328430 (OVARIAN TUMOR DOMAIN-containing deubiquitinating enzyme 11)
- LOC4331162 (OVARIAN TUMOR DOMAIN-containing deubiquitinating enzyme 12)
- LOC4333353 (uncharacterized LOC4333353)
- LOC4334861 (OVARIAN TUMOR DOMAIN-containing deubiquitinating enzyme 12)
- LOC4335733 (OVARIAN TUMOR DOMAIN-containing deubiquitinating enzyme 12)
- LOC4335795 (OVARIAN TUMOR DOMAIN-containing deubiquitinating enzyme 6)
- LOC4337352 (OVARIAN TUMOR DOMAIN-containing deubiquitinating enzyme 7)
- LOC4341800 (OTU domain-containing protein DDB_G0284757)

MapMan bin: Protein homeostasis > ubiquitin-proteasome system > ubiquitin-fold protein deconjugation > ubiquitin deconjugation > OTU deubiquitinase activities > deubiquitinase (OTU6-12)
Identifier: 19.2.3.1.2.5
Parent bin: Protein homeostasis > ubiquitin-proteasome system > ubiquitin-fold protein deconjugation > ubiquitin deconjugation > OTU deubiquitinase activities
